Photosynthesis > calvin cycle > ribulose-1,5-bisphosphat carboxylase/oxygenase (RuBisCo) activity > RuBisCo regulation > rbcL-mRNA stability factor (MRL1)
Zea mays, MapMan bin assignment (MapMan store resource 537)

Identifier: 1.2.1.3.5
Parent bin: Photosynthesis > calvin cycle > ribulose-1,5-bisphosphat carboxylase/oxygenase (RuBisCo) activity > RuBisCo regulation

Genes assigned to this bin (1):
- LOC103638582 (pentatricopeptide repeat-containing protein MRL1, chloroplastic)
